Organism: Tepidimonas taiwanensis. Proteins placed by automatic annotation (unreviewed entries).

Sub-pathway: UDP-N-acetyl-alpha-D-glucosamine from N-acetyl-alpha-D-glucosamine 1-phosphate
Step 1 of 1: UDP-N-acetylglucosamine diphosphorylase (EC 2.7.7.23); glucosamine-1-phosphate N-acetyltransferase (EC 2.3.1.157). Genes: glmU (Ttaiw_00926, A0A554XAG9)
  N-acetyl-alpha-D-glucosamine 1-phosphate + UTP + H(+) = UDP-N-acetyl-alpha-D-glucosamine + diphosphate [RHEA:13509]
  alpha-D-glucosamine 1-phosphate + acetyl-CoA = N-acetyl-alpha-D-glucosamine 1-phosphate + CoA + H(+) [RHEA:13725]

Pathway: UDP-N-acetyl-alpha-D-glucosamine biosynthesis (nucleotide-sugar biosynthesis) in Tepidimonas taiwanensis.
